Tetrahydrofolate biosynthesis in Corynebacterium lizhenjunii

Class: Cofactor biosynthesis. Proteins placed by automatic annotation (unreviewed entries).

Sub-pathway: 2-amino-4-hydroxy-6-hydroxymethyl-7,8-dihydropteridine diphosphate from 7,8-dihydroneopterin triphosphate
Step 3 of 4: dihydroneopterin aldolase (EC 4.1.2.25). Genes: folB (G7Y31_01970, A0A7T0PAV6)
  7,8-dihydroneopterin = 6-hydroxymethyl-7,8-dihydropterin + glycolaldehyde [RHEA:10540]
Step 4 of 4: 2-amino-4-hydroxy-6-hydroxymethyldihydropteridine diphosphokinase (EC 2.7.6.3). Genes: folK (G7Y31_01975, A0A7T0PCA3)
  6-hydroxymethyl-7,8-dihydropterin + ATP = (7,8-dihydropterin-6-yl)methyl diphosphate + AMP + H(+) [RHEA:11412]

Not placed at a step:
Other members. Genes: G7Y31_03480 (A0A7T0PB46)
